# Dyella jiangningensis SBZ 3-12

Carbohydrate-active enzymes of this genome, by CAZy family (locus or protein name [GenBank protein]).
Taxonomy ID: 1379159
Lineage: cellular organisms; Bacteria; Pseudomonadati; Pseudomonadota; Gammaproteobacteria; Lysobacterales; Rhodanobacteraceae; Dyella
Glycoside Hydrolases (GH) in 75 proteins; GlycosylTransferases (GT) in 51 proteins; Carbohydrate Esterases (CE) in 4 proteins; Carbohydrate-Binding Modules (CBM) in 13 proteins

GH1 (1): CH75_21225 [AHX15465.1]
GH2 (4): CH75_09920 [AHX13485.1]; CH75_16125 [AHX14565.1]; CH75_09940 [AHX13489.1]; CH75_08625 [AHX16249.1]
GH3 (5): CH75_07485 [AHX13096.1]; CH75_08645 [AHX13287.1]; CH75_10740 [AHX13617.1]; CH75_18355 [AHX14946.1]; CH75_19395 [AHX15138.1]
GH5 (1): CH75_21395 [AHX15497.1]
GH9 (1): CH75_21320 [AHX15483.1]
GH10 (1): CH75_19370 [AHX15133.1]
GH13 (3): CH75_08190 [AHX13214.1]; CH75_22230 [AHX15646.1]; CH75_22240 [AHX15648.1]
GH15 (1): CH75_15960 [AHX14534.1]
GH17 (1): CH75_17830 [AHX14851.1]
GH17+GT2 (1): CH75_15705 [AHX14485.1]
GH18 (2): CH75_06660 [AHX12961.1]; CH75_08635 [AHX13285.1]
GH19 (2): CH75_16620 (fragment) [AHX14655.1]; CH75_16610 (fragment) [AHX16383.1]
GH20 (3): CH75_08640 [AHX13286.1]; CH75_09905 [AHX13482.1]; CH75_21325 [AHX15484.1]
GH23 (2): CH75_02480 [AHX12288.1]; CH75_17835 [AHX14852.1]
GH23+CBM50 (2): CH75_10925 [AHX13649.1]; CH75_11955 [AHX13826.1]
GH24 (1): CH75_06425 [AHX12926.1]
GH27 (1): CH75_13760 [AHX14143.1]
GH29 (3): CH75_08630 [AHX13284.1]; CH75_08650 [AHX13288.1]; CH75_16105 [AHX14561.1]
GH30 (1): CH75_19805 [AHX15215.1]
GH31 (1): CH75_22245 [AHX15649.1]
GH35 (1): CH75_19380 [AHX15135.1]
GH36 (1): CH75_13840 [AHX14157.1]
GH37 (1): CH75_16065 [AHX14553.1]
GH39 (1): CH75_20640 [AHX15360.1]
GH43 (4): CH75_04625 [AHX12689.1]; CH75_21410 [AHX15500.1]; CH75_20645 [AHX15361.1]; CH75_19350 [AHX15129.1]
GH43+CBM91 (1): CH75_19400 [AHX15139.1]
GH50 (1): CH75_17500 [AHX14790.1]
GH65 (2): CH75_16040 [AHX14548.1]; CH75_16060 [AHX14552.1]
GH67 (1): CH75_19415 [AHX15142.1]
GH73 (1): CH75_15270 [AHX14405.1]
GH76 (1): CH75_09895 [AHX13480.1]
GH77 (1): CH75_08195 [AHX13215.1]
GH79 (1): CH75_13835 [AHX14156.1]
GH89 (1): CH75_13820 [AHX14154.1]
GH92 (5): CH75_05680 [AHX12834.1]; CH75_07850 [AHX13162.1]; CH75_16095 [AHX14559.1]; CH75_09950 [AHX13491.1]; CH75_16115 [AHX14563.1]
GH93+CBM13 (1): CH75_21350 [AHX15488.1]
GH93+CBM35 (1): CH75_21405 [AHX15499.1]
GH103 (1): CH75_22700 [AHX15728.1]
GH125 (1): CH75_16120 [AHX14564.1]
GH144 (1): CH75_21200 [AHX15460.1]
GH146 (1): CH75_13770 [AHX14144.1]
GH176 (1): CH75_10090 [AHX13516.1]
GHnc (3): CH75_16575 [AHX14650.1]; CH75_05340 [AHX12770.1]; CH75_22705 [AHX15729.1]
GT2 (14): CH75_19610 [AHX15178.1]; CH75_13040 [AHX14015.1]; CH75_20115 [AHX15261.1]; CH75_02375 [AHX12268.1]; CH75_01500 [AHX12104.1]; CH75_02395 [AHX12271.1]; CH75_02415 [AHX12275.1]; CH75_03745 [AHX12527.1]; CH75_11060 [AHX13667.1]; CH75_19215 [AHX15103.1]; CH75_11115 [AHX13676.1]; CH75_19590 [AHX15176.1]; CH75_19600 [AHX15177.1]; CH75_22460 [AHX15689.1]
GT2+GTnc (1): CH75_01145 [AHX12038.1]
GT4 (14): CH75_02425 [AHX12277.1]; CH75_07795 [AHX13151.1]; CH75_07825 [AHX13157.1]; CH75_10085 [AHX13515.1]; CH75_11080 [AHX13671.1]; CH75_11085 [AHX13672.1]; CH75_11095 [AHX13673.1]; CH75_11855 [AHX13808.1]; CH75_13005 [AHX14008.1]; CH75_13665 [AHX14126.1]; CH75_19585 [AHX15175.1]; CH75_22450 [AHX15687.1]; CH75_13000 [AHX14007.1]; CH75_01070 [AHX16083.1]
GT5 (1): CH75_08210 [AHX13218.1]
GT9 (1): CH75_05210 [AHX12746.1]
GT19 (1): CH75_14230 [AHX14224.1]
GT20 (1): CH75_15965 [AHX14535.1]
GT28 (1): CH75_16490 (MurG) [AHX14633.1]
GT30 (1): CH75_22470 [AHX15691.1]
GT41 (1): CH75_14660 [AHX14300.1]
GT51 (4): CH75_00155 [AHX11879.1]; CH75_01245 (MtgA) [AHX12055.1]; CH75_15670 [AHX14478.1]; CH75_06170 [AHX12899.1]
GT99 (2): CH75_24130 [AHX16505.1]; CH75_01050 [AHX16081.1]
GT119 (2): CH75_16495 [AHX14634.1]; CH75_22695 [AHX15727.1]
GT121 (3): CH75_19595 [AHX16436.1]; CH75_11070 [AHX13669.1]; CH75_22455 [AHX15688.1]
GTnc (2): CH75_07815 [AHX13155.1]; CH75_17760 [AHX14838.1]
CE4 (1): CH75_11100 [AHX13674.1]
CE9 (1): CH75_21260 [AHX15471.1]
CE11 (1): CH75_16460 [AHX14627.1]
CE20 (1): CH75_19410 [AHX15141.1]
CBM5+CBM5+GH18 (1): CH75_12310 [AHX13892.1]
CBM48+GH13 (4): CH75_21335 [AHX15486.1]; CH75_08180 [AHX13212.1]; CH75_08200 [AHX13216.1]; CH75_08205 [AHX13217.1]
CBM50 (3): CH75_11220 [AHX13690.1]; CH75_19560 [AHX15170.1]; CH75_04245 [AHX12623.1]